Pathway: Nicotinate and nicotinamide metabolism - Tupaia chinensis (Chinese tree shrew)
KEGG pathway tup00760
Organism: Tupaia chinensis (Chinese tree shrew) (Eukaryotes > Animals > Mammals > Scandentia)
Derived from the reference map by orthology, which does not show that the pathway is active here.
Class: Metabolism > Metabolism of cofactors and vitamins

[NAD biosynthesis, aspartate => quinolinate => NAD (module M00115, partly present)]
Step 1: L-Aspartate => Iminoaspartate. L-Aspartate + NAD+ <=> Iminoaspartate + NADH + H+ (R07410, EC 1.4.1.21). Catalysed by aspartate dehydrogenase: ASPDH (102486263). Alternatively: L-Aspartate + NADP+ <=> Iminoaspartate + NADPH + H+ (R07407, EC 1.4.1.21). Catalysed by aspartate dehydrogenase: ASPDH.
Step 2: Iminoaspartate => Quinolinate. Reaction R04292. No gene is listed for this step.
Step 3: Quinolinate => Nicotinate D-ribonucleotide. Nicotinate D-ribonucleotide + Diphosphate + CO2 <=> Quinolinate + 5-Phospho-alpha-D-ribose 1-diphosphate (R03348, EC 2.4.2.19). Catalysed by nicotinate-nucleotide pyrophosphorylase (carboxylating): QPRT (102481382).
Step 4: Nicotinate D-ribonucleotide <=> Deamino-NAD+. ATP + Nicotinate D-ribonucleotide <=> Diphosphate + Deamino-NAD+ (R03005, EC 2.7.7.1, 2.7.7.18). Catalysed by nicotinamide mononucleotide adenylyltransferase: NMNAT2 (102481348), NMNAT3 (102496040), NMNAT1 (102497769).
Step 5: Deamino-NAD+ => NAD+. ATP + Deamino-NAD+ + L-Glutamine + H2O <=> AMP + Diphosphate + NAD+ + L-Glutamate (R00257, EC 6.3.5.1). Catalysed by NAD+ synthase (glutamine-hydrolysing): NADSYN1 (102492338).

[Further reactions]
- Nicotinate D-ribonucleotide <=> Nicotinate. Nicotinate D-ribonucleotide + Diphosphate + ADP + Orthophosphate <=> Nicotinate + 5-Phospho-alpha-D-ribose 1-diphosphate + ATP + H2O + H+ (R01724, EC 6.3.4.21). Catalysed by nicotinate phosphoribosyltransferase: NAPRT (102497553).
- Nicotinate D-ribonucleotide => Nicotinate D-ribonucleoside. Nicotinate D-ribonucleotide + H2O <=> Nicotinate D-ribonucleoside + Orthophosphate (R03346, EC 3.1.3.5). Catalysed by 5'-nucleotidase: 102467945, NT5C1B (102475146), NT5C2 (102475375), NT5C (102476985), NT5M (102480784), NT5C1A (102484953), NT5DC4 (102488011); 5'-nucleotidase: NT5E (102496635).
- Nicotinate D-ribonucleoside <=> Nicotinate. Nicotinate D-ribonucleoside + Orthophosphate <=> Nicotinate + alpha-D-Ribose 1-phosphate + H+ (R02295, EC 2.4.2.1). Catalysed by purine-nucleoside phosphorylase: PNP (102476168).
- Nicotinate D-ribonucleoside => Nicotinate D-ribonucleotide. Nicotinate D-ribonucleotide + ADP <=> Nicotinate D-ribonucleoside + ATP (R03347, EC 2.7.1.173). Catalysed by nicotinamide/nicotinate riboside kinase: NMRK1 (102469892), NMRK2 (102473453).
- Deamino-NAD+ => Nicotinate D-ribonucleotide. Deamino-NAD+ + H2O <=> AMP + Nicotinate D-ribonucleotide (R03004, EC 3.6.1.22, 3.6.1.9). Catalysed by ectonucleotide pyrophosphatase/phosphodiesterase family member 1/3: ENPP3 (102481063), ENPP1 (102481768); NAD+ diphosphatase: NUDT12 (102483717), NUDT13 (102486628).
- NAD+ => Nicotinamide. NAD+ + H2O <=> Nicotinamide + ADP-ribose (R00102, EC 3.2.2.5, 3.2.2.6). Catalysed by ADP-ribosyl cyclase 1: CD38 (102480083); ADP-ribosyl cyclase 2: BST1 (102468679); ADP-ribosyltransferase 2 / NAD+ glycohydrolase: 102487179; NAD(+) hydrolase SARM1: SARM1 (102486712).
- Nicotinamide => 1-Methylnicotinamide. S-Adenosyl-L-methionine + Nicotinamide + H+ <=> S-Adenosyl-L-homocysteine + 1-Methylnicotinamide (R01269, EC 2.1.1.1). Catalysed by nicotinamide N-methyltransferase: NNMT (102502244), 106735122.
- 1-Methylnicotinamide => N1-Methyl-4-pyridone-5-carboxamide. 1-Methylnicotinamide + Oxygen + H2O <=> N1-Methyl-4-pyridone-5-carboxamide + Hydrogen peroxide + H+ (R04085, EC 1.2.3.1). Catalysed by aldehyde oxidase: 102482260, AOX1 (102484619), 102490052.
- 1-Methylnicotinamide => N1-Methyl-2-pyridone-5-carboxamide. 1-Methylnicotinamide + Oxygen + H2O <=> N1-Methyl-2-pyridone-5-carboxamide + Hydrogen peroxide + H+ (R08408, EC 1.2.3.1). Catalysed by aldehyde oxidase: 102482260, AOX1, 102490052.
- NAD+ => Nicotinamide D-ribonucleotide. NAD+ + H2O <=> AMP + Nicotinamide D-ribonucleotide (R00103, EC 3.6.1.22, 3.6.1.9). Catalysed by ectonucleotide pyrophosphatase/phosphodiesterase family member 1/3: ENPP3, ENPP1; NAD+ diphosphatase: NUDT12, NUDT13.
- Nicotinamide D-ribonucleotide <=> NAD+. ATP + Nicotinamide D-ribonucleotide <=> Diphosphate + NAD+ (R00137, EC 2.7.7.1, 2.7.7.18). Catalysed by nicotinamide mononucleotide adenylyltransferase: NMNAT2, NMNAT3, NMNAT1.
- NAD+ => NADP+. ATP + NAD+ <=> ADP + NADP+ (R00104, EC 2.7.1.23). Catalysed by NAD+ kinase: NADK2 (102480042), NADK (102481654).
- NADP+ => Nicotinamide. NADP+ + Nicotinate <=> Nicotinamide + Nicotinic acid adenine dinucleotide phosphate (R00119, EC 2.4.99.20). Catalysed by ADP-ribosyl cyclase 1: CD38; ADP-ribosyl cyclase 2: BST1.
- NAD+ => Nicotinamide. NAD+ + Histone N6-acetyl-L-lysine + H2O <=> Nicotinamide + Histone-L-lysine + O-Acetyl-ADP-ribose + H+ (R10633, EC 2.3.1.286). Catalysed by NAD-dependent protein deacetylase sirtuin 1: SIRT1 (102484296); NAD-dependent protein deacetylase sirtuin 2: SIRT2 (102497077); NAD-dependent protein deacetylase sirtuin 3: SIRT3 (102502361); NAD-dependent protein deacetylase/lipoamidase sirtuin 4: SIRT4 (102500441); NAD-dependent protein deacetylase sirtuin 5: SIRT5 (102471182); NAD-dependent protein deacetylase sirtuin 6: SIRT6 (102475139); NAD-dependent protein deacetylase sirtuin 7: SIRT7 (102495546).
- NAD+ => Nicotinamide. NAD+ + Protein N6-acetyl-L-lysine + H2O <=> Nicotinamide + Protein lysine + O-Acetyl-ADP-ribose + H+ (R10634, EC 2.3.1.286). Catalysed by NAD-dependent protein deacetylase sirtuin 1: SIRT1; NAD-dependent protein deacetylase sirtuin 2: SIRT2; NAD-dependent protein deacetylase sirtuin 3: SIRT3; NAD-dependent protein deacetylase/lipoamidase sirtuin 4: SIRT4; NAD-dependent protein deacetylase sirtuin 5: SIRT5; NAD-dependent protein deacetylase sirtuin 6: SIRT6; NAD-dependent protein deacetylase sirtuin 7: SIRT7.
- NAD+ <=> NADP+. NADPH + NAD+ + H+ <=> NADP+ + NADH + H+ (R13176, EC 7.1.1.1). Catalysed by proton-translocating NAD(P)+ transhydrogenase: NNT (102501120).
- Nicotinamide D-ribonucleotide <=> Nicotinamide. Nicotinamide D-ribonucleotide + Diphosphate <=> Nicotinamide + 5-Phospho-alpha-D-ribose 1-diphosphate (R01271, EC 2.4.2.12). Catalysed by nicotinamide phosphoribosyltransferase: NAMPT (102492540).
- Nicotinamide D-ribonucleotide => Nicotinamide-beta-riboside. Nicotinamide D-ribonucleotide + H2O <=> Nicotinamide-beta-riboside + Orthophosphate (R02323, EC 3.1.3.5). Catalysed by 5'-nucleotidase: 102467945, NT5C1B, NT5C2, NT5C, NT5M, NT5C1A, NT5DC4; 5'-nucleotidase: NT5E.
- Nicotinamide-beta-riboside <=> Nicotinamide. Nicotinamide-beta-riboside + Orthophosphate <=> Nicotinamide + alpha-D-Ribose 1-phosphate (R02294, EC 2.4.2.1). Catalysed by purine-nucleoside phosphorylase: PNP.
- Nicotinamide-beta-riboside => Nicotinamide D-ribonucleotide. ATP + Nicotinamide-beta-riboside <=> ADP + Nicotinamide D-ribonucleotide (R02324, EC 2.7.1.22). Catalysed by nicotinamide/nicotinate riboside kinase: NMRK1, NMRK2.

[Modules complete in this genome]
- NAD biosynthesis, tryptophan => quinolinate => NAD (M00912)
